A KEGG organism pathway
Organism: Rathayibacter toxicus WAC3373 (Prokaryotes > Bacteria > Actinomycetota > Rathayibacter)
Derived from the reference map by orthology, which does not show that the pathway is active here.

## Genes
- APU90_10505: DNA polymerase III subunit epsilon [K02342; EC 2.7.7.7]
- APU90_01420: DNA polymerase III subunit alpha [K02337; EC 2.7.7.7]
- APU90_07610: DNA polymerase III subunit gamma/tau [K02343; EC 2.7.7.7]
- APU90_07735: DNA polymerase III subunit delta' [K02341; EC 2.7.7.7]
- APU90_09735: DNA polymerase III subunit delta [K02340; EC 2.7.7.7]
- APU90_05560: DNA polymerase III subunit beta [K02338; EC 2.7.7.7]
- APU90_05455: replicative DNA helicase [K02314; EC 5.6.2.3]
- APU90_01200: DNA primase [K02316; EC 2.7.7.101]
- APU90_00525: hypothetical protein [K03111]
- APU90_05470: single-stranded DNA-binding protein [K03111]
- APU90_07965: ribonuclease H [K03469; EC 3.1.26.4]
- APU90_00835: hypothetical protein [K03470; EC 3.1.26.4]
- APU90_10250: DNA polymerase I [K02335; EC 2.7.7.7]
- APU90_00700: aromatic ring-opening dioxygenase LigA [K01972; EC 6.5.1.2]

Name of this pathway: DNA replication - Rathayibacter toxicus WAC3373
KEGG pathway rtc03030
Class: Genetic Information Processing > Replication and repair

A complex network of interacting proteins and enzymes is required for DNA replication. Generally, DNA replication follows a multistep enzymatic pathway. At the DNA replication fork, a DNA helicase (DnaB or MCM complex) precedes the DNA synthetic machinery and unwinds the duplex parental DNA in cooperation with the SSB or RPA. On the leading strand, replication occurs continuously in a 5 to 3 direction, whereas on the lagging strand, DNA replication occurs discontinuously by synthesis and joining of short Okazaki fragments. In prokaryotes, the leading strand replication apparatus consists of a DNA polymerase (pol III core), a sliding clamp (beta), and a clamp loader (gamma delta complex). The DNA primase (DnaG) is needed to form RNA primers. Normally, during replication of the lagging-strand DNA template, an RNA primer is removed either by an RNase H or by the 5 to 3 exonuclease activity of DNA pol I, and the DNA ligase joins the Okazaki fragments. In eukaryotes, three DNA polymerases (alpha, delta, and epsilon) have been identified. DNA primase forms a permanent complex with DNA polymerase alpha. PCNA and RFC function as a clamp and a clamp loader. FEN 1 and RNase H1 remove the RNA from the Okazaki fragments and DNA ligase I joins the DNA.
